Oxidative phosphorylation in Pelagovum pacificum

Class: Energy metabolism. Proteins placed by automatic annotation (unreviewed entries).

Member: cytochrome-c oxidase (EC 7.1.1.9). Genes: ctaD (FHY64_18875, A0A5C5G7J8), ctaD (FHY64_13990, A0A5C5GAV7), ccoN (FHY64_12980, A0A5C5GH88)
  4 Fe(II)-[cytochrome c] + O2 + 8 H(+)(in) = 4 Fe(III)-[cytochrome c] + 2 H2O + 4 H(+)(out) [RHEA:11436]
Other members. Genes: ccoP (FHY64_12995, A0A5C5GH91)
